Pyridoxine 5'-phosphate biosynthesis in Paludibacter propionicigenes WB4

Class: Cofactor biosynthesis. Proteins placed by automatic annotation (unreviewed entries).

Sub-pathway: pyridoxine 5'-phosphate from D-erythrose 4-phosphate
Step 2 of 5: 4-phosphoerythronate dehydrogenase (EC 1.1.1.290). Genes: pdxB (Palpr_0565, E4T1Y0)
  4-phospho-D-erythronate + NAD(+) = (R)-3-hydroxy-2-oxo-4-phosphooxybutanoate + NADH + H(+) [RHEA:18829]
Step 3 of 5: phosphoserine transaminase (EC 2.6.1.52). Genes: serC (Palpr_1741, E4T586)
  O-phospho-L-serine + 2-oxoglutarate = 3-phosphooxypyruvate + L-glutamate [RHEA:14329]
  4-(phosphooxy)-L-threonine + 2-oxoglutarate = (R)-3-hydroxy-2-oxo-4-phosphooxybutanoate + L-glutamate [RHEA:16573]
Step 5 of 5: pyridoxine 5'-phosphate synthase (EC 2.6.99.2). Genes: pdxJ (Palpr_2864, E4T8E9)
  3-amino-2-oxopropyl phosphate + 1-deoxy-D-xylulose 5-phosphate = pyridoxine 5'-phosphate + phosphate + 2 H2O + H(+) [RHEA:15265]
